Protoporphyrin-IX biosynthesis in Paramagnetospirillum kuznetsovii

Class: Porphyrin-containing compound metabolism. Proteins placed by automatic annotation (unreviewed entries).

Sub-pathway: 5-aminolevulinate from L-glutamyl-tRNA(Glu)
Step 1 of 2: glutamyl-tRNA reductase (EC 1.2.1.70). Genes: hemA (CU669_06055, A0A364P0S4)
  (S)-4-amino-5-oxopentanoate + tRNA(Glu) + NADP(+) = L-glutamyl-tRNA(Glu) + NADPH + H(+) [RHEA:12344]

Sub-pathway: 5-aminolevulinate from glycine
Step 1 of 1: 5-aminolevulinate synthase (EC 2.3.1.37). Genes: hemA (CU669_17610, A0A364NU79)
  succinyl-CoA + glycine + H(+) = 5-aminolevulinate + CO2 + CoA [RHEA:12921]

Sub-pathway: coproporphyrinogen-III from 5-aminolevulinate
Step 1 of 4: porphobilinogen synthase (EC 4.2.1.24). Genes: CU669_07360 (A0A364P0S1)
  2 5-aminolevulinate = porphobilinogen + 2 H2O + H(+) [RHEA:24064]
Step 2 of 4: hydroxymethylbilane synthase (EC 2.5.1.61). Genes: hemC (CU669_00780, A0A364P2W3)
  4 porphobilinogen + H2O = hydroxymethylbilane + 4 NH4(+) [RHEA:13185]
Step 4 of 4: uroporphyrinogen decarboxylase (EC 4.1.1.37). Genes: hemE (CU669_00985, A0A364P335)
  uroporphyrinogen III + 4 H(+) = coproporphyrinogen III + 4 CO2 [RHEA:19865]

Sub-pathway: protoporphyrinogen-IX from coproporphyrinogen-III (AdoMet route)
Step 1 of 1: coproporphyrinogen dehydrogenase (EC 1.3.98.3). Genes: hemN (CU669_13490, A0A364NWG9)
  coproporphyrinogen III + 2 S-adenosyl-L-methionine = protoporphyrinogen IX + 2 5'-deoxyadenosine + 2 L-methionine + 2 CO2 [RHEA:15425]

Sub-pathway: protoporphyrin-IX from protoporphyrinogen-IX
Step 1 of 1. Genes: CU669_00995 (A0A364P2Z3)
  protoporphyrinogen IX + 3 A = protoporphyrin IX + 3 AH2 [RHEA:62000]
